Propanoate metabolism - Coxiella mudrowiae
KEGG pathway cey00640
Organism: Coxiella mudrowiae (Prokaryotes > Bacteria > other Gammaproteobacteria > Coxiella)
The steps and any description are KEGG's general ones. This genome's genes are matched to them by orthology.
Class: Metabolism > Carbohydrate metabolism

Reactions
- (Z)-But-2-ene-1,2,3-tricarboxylate <=> (2S,3R)-3-Hydroxybutane-1,2,3-tricarboxylate. (2S,3R)-3-Hydroxybutane-1,2,3-tricarboxylate <=> (Z)-But-2-ene-1,2,3-tricarboxylate + H2O (R04425, EC 4.2.1.99). Catalysed by aconitate hydratase A / 2-methylisocitrate dehydratase: acnA (CleRT_02010).
- Thiamin diphosphate + 2-Oxobutanoate => 2-(alpha-Hydroxypropyl)thiamine diphosphate. 2-Oxobutanoate + Thiamin diphosphate <=> 2-(alpha-Hydroxypropyl)thiamine diphosphate + CO2 (R10996, EC 1.2.4.4). Catalysed by 2-oxoisovalerate dehydrogenase E1 component subunit alpha: CleRT_04430, CleRT_05870; 2-oxoisovalerate dehydrogenase E1 component subunit beta: CleRT_04420, CleRT_05860.
- 2-(alpha-Hydroxypropyl)thiamine diphosphate + Enzyme N6-(lipoyl)lysine <=> Enzyme N6-(S-propyldihydrolipoyl)lysine + Thiamin diphosphate (R10997, EC 1.2.4.4). Catalysed by 2-oxoisovalerate dehydrogenase E1 component subunit alpha: CleRT_04430, CleRT_05870; 2-oxoisovalerate dehydrogenase E1 component subunit beta: CleRT_04420, CleRT_05860.
- Enzyme N6-(S-propyldihydrolipoyl)lysine => Enzyme N6-(dihydrolipoyl)lysine + Propanoyl-CoA. Propanoyl-CoA + Enzyme N6-(dihydrolipoyl)lysine <=> CoA + Enzyme N6-(S-propyldihydrolipoyl)lysine (R10998, EC 2.3.1.168). Catalysed by 2-oxoisovalerate dehydrogenase E2 component (dihydrolipoyl transacylase): pdhC (CleRT_04410), pdhC (CleRT_05850).
- Enzyme N6-(dihydrolipoyl)lysine => Enzyme N6-(lipoyl)lysine. Enzyme N6-(dihydrolipoyl)lysine + NAD+ <=> Enzyme N6-(lipoyl)lysine + NADH + H+ (R07618, EC 1.8.1.4). Catalysed by dihydrolipoyl dehydrogenase: lpdA (CleRT_12140).
- Acetyl-CoA => Malonyl-CoA. ATP + Acetyl-CoA + HCO3- <=> ADP + Orthophosphate + Malonyl-CoA (R00742, EC 6.4.1.2). Catalysed by acetyl-CoA carboxylase, biotin carboxylase subunit: accC (CleRT_01970); acetyl-CoA carboxylase carboxyl transferase subunit alpha: accA (CleRT_03200); acetyl-CoA carboxylase carboxyl transferase subunit beta: accD (CleRT_10300); acetyl-CoA carboxylase biotin carboxyl carrier protein: accB (CleRT_01980).
- Succinate <=> Succinyl-CoA. ATP + Succinate + CoA <=> ADP + Orthophosphate + Succinyl-CoA (R00405, EC 6.2.1.5). Catalysed by succinyl-CoA synthetase alpha subunit: sucD (CleRT_04030); succinyl-CoA synthetase beta subunit: sucC (CleRT_04020).

Compounds on the reference map, across all species
Acetyl-CoA; Succinate; Thiamin diphosphate; Malonyl-CoA; Succinyl-CoA; beta-Alanine; Propanoyl-CoA; 2-Oxobutanoate; Glycerone phosphate; Propanoate; (S)-Lactate; 3-Oxopropanoate; (S)-Lactaldehyde; Propanal; Acrylic acid; Methylglyoxal; Propane-1,2-diol; (S)-Methylmalonyl-CoA; Propynoate; Lactoyl-CoA; Propenoyl-CoA; 3-Hydroxypropanoate; (R)-Methylmalonyl-CoA; Methylmalonate; 2-Methylcitrate; beta-Alanyl-CoA; Propanoyl phosphate; (Z)-But-2-ene-1,2,3-tricarboxylate; (2S,3R)-3-Hydroxybutane-1,2,3-tricarboxylate; Hydroxyacetone; 3-Hydroxypropionyl-CoA; Propane-1-ol; Propionyladenylate; 2-Hydroxybutanoic acid; 3-Oxopropionyl-CoA; (S)-Methylmalonate semialdehyde; Enzyme N6-(lipoyl)lysine; Enzyme N6-(dihydrolipoyl)lysine; 2-(alpha-Hydroxypropyl)thiamine diphosphate; Enzyme N6-(S-propyldihydrolipoyl)lysine; 2-Methyl-trans-aconitate

Related pathways
- Glycolysis / Gluconeogenesis; Citrate cycle (TCA cycle); Glycine, serine and threonine metabolism; Cysteine and methionine metabolism; Valine, leucine and isoleucine degradation; Pyruvate metabolism; Pantothenate and CoA biosynthesis
